Psychrobacter_glaciei_S33_bc28__testmultiplegenomes_RAST_fbamodel_SEED_model (TheMEMOLab/SalmonMicrobialGenomeAtlas_SMGA): beta-Alanine metabolism
Organism: Psychrobacter glaciei
4 reactions and 9 genes.
The model file names no subsystems; reactions are grouped by the subsystem or pathway that their identifiers have in BiGG, VMH, KEGG or MetaCyc, so a group may be only a fragment of its pathway.

1. 3 Oxopropanoate NAD plus oxidoreductase decarboxylating CoA acetylating (rxn00501_c0), EC 1.2.1.18, 1.2.1.27
   NAD + CoA + 3-Oxopropanoate <=> NADH + CO2 + Acetyl-CoA  (cytosol_0)
   Genes: Psychrobacter_glaciei_S33_bc28__testmultiplegenomes.RAST.CDS.29

2. L aspartate 1 carboxy lyase beta alanine forming (rxn00346_c0), EC 4.1.1.11, 4.1.1.15
   L-Aspartate + H+ => CO2 + beta-Alanine  (cytosol_0)
   Genes: Psychrobacter_glaciei_S33_bc28__testmultiplegenomes.RAST.CDS.1976

3. 3 aminopropanal NAD plus oxidoreductase (rxn00653_c0), EC 1.2.1.-, 1.2.1.19, 1.2.1.3
   NADH + 2 H+ + beta-Alanine <=> H2O + NAD + 3-Aminopropanal  (cytosol_0)
   Genes: Psychrobacter_glaciei_S33_bc28__testmultiplegenomes.RAST.CDS.157 or Psychrobacter_glaciei_S33_bc28__testmultiplegenomes.RAST.CDS.1021 or Psychrobacter_glaciei_S33_bc28__testmultiplegenomes.RAST.CDS.11 or Psychrobacter_glaciei_S33_bc28__testmultiplegenomes.RAST.CDS.2896 or Psychrobacter_glaciei_S33_bc28__testmultiplegenomes.RAST.CDS.2853 or Psychrobacter_glaciei_S33_bc28__testmultiplegenomes.RAST.CDS.542

4. Pantoate beta alanine ligase AMP forming (rxn01791_c0), EC 6.3.2.1
   ATP + beta-Alanine + Pantoate => PPi + AMP + 2 H+ + PAN  (cytosol_0)
   Genes: Psychrobacter_glaciei_S33_bc28__testmultiplegenomes.RAST.CDS.1907

Genes: Psychrobacter_glaciei_S33_bc28__testmultiplegenomes.RAST.CDS.29, Psychrobacter_glaciei_S33_bc28__testmultiplegenomes.RAST.CDS.1976, Psychrobacter_glaciei_S33_bc28__testmultiplegenomes.RAST.CDS.157, Psychrobacter_glaciei_S33_bc28__testmultiplegenomes.RAST.CDS.1021, Psychrobacter_glaciei_S33_bc28__testmultiplegenomes.RAST.CDS.11, Psychrobacter_glaciei_S33_bc28__testmultiplegenomes.RAST.CDS.2896, Psychrobacter_glaciei_S33_bc28__testmultiplegenomes.RAST.CDS.2853, Psychrobacter_glaciei_S33_bc28__testmultiplegenomes.RAST.CDS.542, Psychrobacter_glaciei_S33_bc28__testmultiplegenomes.RAST.CDS.1907